IMP biosynthesis via de novo pathway in Anaerovirgula multivorans

Class: Purine metabolism. Proteins placed by automatic annotation (unreviewed entries).

Sub-pathway: IMP from 5-formamido-1-(5-phospho-D-ribosyl)imidazole-4-carboxamide
Step 1 of 1: IMP cyclohydrolase (EC 3.5.4.10); phosphoribosylaminoimidazolecarboxamide formyltransferase (EC 2.1.2.3). Genes: purH (SAMN05446037_102313, A0A239HPF7)
  IMP + H2O = 5-formamido-1-(5-phospho-D-ribosyl)imidazole-4-carboxamide [RHEA:18445]
  (6R)-10-formyltetrahydrofolate + 5-amino-1-(5-phospho-beta-D-ribosyl)imidazole-4-carboxamide = 5-formamido-1-(5-phospho-D-ribosyl)imidazole-4-carboxamide + (6S)-5,6,7,8-tetrahydrofolate [RHEA:22192]

Sub-pathway: N(1)-(5-phospho-D-ribosyl)glycinamide from 5-phospho-alpha-D-ribose 1-diphosphate
Step 1 of 2: amidophosphoribosyltransferase (EC 2.4.2.14). Genes: purF (SAMN05446037_102316, A0A239HQP8)
  5-phospho-beta-D-ribosylamine + L-glutamate + diphosphate = 5-phospho-alpha-D-ribose 1-diphosphate + L-glutamine + H2O [RHEA:14905]
Step 2 of 2: phosphoribosylamine--glycine ligase (EC 6.3.4.13). Genes: purD (SAMN05446037_102312, A0A239HPL5)
  5-phospho-beta-D-ribosylamine + glycine + ATP = N(1)-(5-phospho-beta-D-ribosyl)glycinamide + ADP + phosphate + H(+) [RHEA:17453]

Sub-pathway: N(2)-formyl-N(1)-(5-phospho-D-ribosyl)glycinamide from N(1)-(5-phospho-D-ribosyl)glycinamide (10-formyl THF route)
Step 1 of 1: phosphoribosylglycinamide formyltransferase 1 (EC 2.1.2.2). Genes: purN (SAMN05446037_102314, A0A239HPG0)
  N(1)-(5-phospho-beta-D-ribosyl)glycinamide + (6R)-10-formyltetrahydrofolate = N(2)-formyl-N(1)-(5-phospho-beta-D-ribosyl)glycinamide + (6S)-5,6,7,8-tetrahydrofolate + H(+) [RHEA:15053]

Sub-pathway: 5-amino-1-(5-phospho-D-ribosyl)imidazole from N(2)-formyl-N(1)-(5-phospho-D-ribosyl)glycinamide
Step 1 of 2: phosphoribosylformylglycinamidine synthase (EC 6.3.5.3). Genes: purL (SAMN05446037_102317, A0A239HPP1), purS (SAMN05446037_102319, A0A239HPP2)
  N(2)-formyl-N(1)-(5-phospho-beta-D-ribosyl)glycinamide + L-glutamine + ATP + H2O = 2-formamido-N(1)-(5-O-phospho-beta-D-ribosyl)acetamidine + L-glutamate + ADP + phosphate + H(+) [RHEA:17129]
Step 1 of 2: phosphoribosylformylglycinamidine synthase (EC 6.3.5.3); glutaminase (EC 3.5.1.2). Genes: purQ (SAMN05446037_102318, A0A239HQU1)
  N(2)-formyl-N(1)-(5-phospho-beta-D-ribosyl)glycinamide + L-glutamine + ATP + H2O = 2-formamido-N(1)-(5-O-phospho-beta-D-ribosyl)acetamidine + L-glutamate + ADP + phosphate + H(+) [RHEA:17129]
  L-glutamine + H2O = L-glutamate + NH4(+) [RHEA:15889]
Step 2 of 2: phosphoribosylformylglycinamidine cyclo-ligase (EC 6.3.3.1). Genes: purM (SAMN05446037_102315, A0A239HPN1)
  2-formamido-N(1)-(5-O-phospho-beta-D-ribosyl)acetamidine + ATP = 5-amino-1-(5-phospho-beta-D-ribosyl)imidazole + ADP + phosphate + H(+) [RHEA:23032]

Sub-pathway: 5-amino-1-(5-phospho-D-ribosyl)imidazole-4-carboxylate from 5-amino-1-(5-phospho-D-ribosyl)imidazole (N5-CAIR route)
Step 1 of 2: 5-(carboxyamino)imidazole ribonucleotide synthase (EC 6.3.4.18). Genes: purK (SAMN05446037_102322, A0A239HPW7)
  5-amino-1-(5-phospho-beta-D-ribosyl)imidazole + hydrogencarbonate + ATP = 5-carboxyamino-1-(5-phospho-D-ribosyl)imidazole + ADP + phosphate + 2 H(+) [RHEA:19317]
Step 2 of 2: 5-(carboxyamino)imidazole ribonucleotide mutase (EC 5.4.99.18). Genes: purE (SAMN05446037_102321, A0A239HQ10)
  5-carboxyamino-1-(5-phospho-D-ribosyl)imidazole + H(+) = 5-amino-1-(5-phospho-D-ribosyl)imidazole-4-carboxylate [RHEA:13193]

Sub-pathway: 5-amino-1-(5-phospho-D-ribosyl)imidazole-4-carboxamide from 5-amino-1-(5-phospho-D-ribosyl)imidazole-4-carboxylate
Step 1 of 2: phosphoribosylaminoimidazolesuccinocarboxamide synthase (EC 6.3.2.6). Genes: purC (SAMN05446037_102320, A0A239HPZ6)
  5-amino-1-(5-phospho-D-ribosyl)imidazole-4-carboxylate + L-aspartate + ATP = (2S)-2-[5-amino-1-(5-phospho-beta-D-ribosyl)imidazole-4-carboxamido]succinate + ADP + phosphate + 2 H(+) [RHEA:22628]
Step 2 of 2: adenylosuccinate lyase (EC 4.3.2.2). Genes: SAMN05446037_1001226 (A0A238ZZG4)
  N(6)-(1,2-dicarboxyethyl)-AMP = fumarate + AMP [RHEA:16853]
  (2S)-2-[5-amino-1-(5-phospho-beta-D-ribosyl)imidazole-4-carboxamido]succinate = 5-amino-1-(5-phospho-beta-D-ribosyl)imidazole-4-carboxamide + fumarate [RHEA:23920]
